# RNA processing > RNA modification > mRNA methylation > adenosine N6-methylation > adenosine N6-methyltransferase complex > regulatory component FIP37

Organism: Cucumis sativus
Source: MapMan bin assignment (MapMan store resource 536)

Genes assigned to this bin (1):
- csav3_1g001270

Identifier: 16.2.5.1.1.3
Parent bin: RNA processing > RNA modification > mRNA methylation > adenosine N6-methylation > adenosine N6-methyltransferase complex
